# RNA processing > pre-mRNA splicing > spliceosome assembly and disassembly > Intron-Lariat Spliceosome (ILS) complex > helicase component Prp43

Organism: Triticum aestivum
Source: MapMan bin assignment (PLAZA 5.0)

Genes assigned to this bin (1):
- LOC123085691 (probable pre-mRNA-splicing factor ATP-dependent RNA helicase DEAH3)

Identifier: 16.2.7.3.3
Parent bin: RNA processing > pre-mRNA splicing > spliceosome assembly and disassembly > Intron-Lariat Spliceosome (ILS) complex
